Metabolic network rhea_CAUVN of Caulobacter vibrioides (strain NA1000 / CB15N) (Caulobacter crescentus): one group of reactions.

- protein-L-isoaspartate(D-aspartate) O-methyltransferase: [protein]-L-isoaspartate alpha-methyl ester + S-adenosyl-L-homocysteine <=> [protein]-L-isoaspartate + S-adenosyl-L-methionine [generic compartment 1]. Genes: CCNA_02076
- site-specific DNA-methyltransferase (adenine-specific): a 2'-deoxyadenosine in DNA + S-adenosyl-L-methionine <=> an N(6)-methyl-2'-deoxyadenosine in DNA + S-adenosyl-L-homocysteine [generic compartment 1]. Genes: ccrM
- methionyl-tRNA formyltransferase: N-formyl-L-methionyl-tRNA(fMet) + (6S)-5,6,7,8-tetrahydrofolate <=> L-methionyl-tRNA(fMet) + (6R)-10-formyltetrahydrofolate [generic compartment 1]. Genes: CCNA_00281
- 2-methoxy-6-polyprenyl-1,4-benzoquinol methylase: a 2-methoxy-6-(all-trans-polyprenyl)benzene-1,4-diol + S-adenosyl-L-methionine <=> a 5-methoxy-2-methyl-3-(all-trans-polyprenyl)benzene-1,4-diol + S-adenosyl-L-homocysteine [generic compartment 1]. Genes: ubiE
- 2-polyprenyl-6-hydroxyphenol methylase: a 3-(all-trans-polyprenyl)benzene-1,2-diol + S-adenosyl-L-methionine <=> a 2-methoxy-6-(all-trans-polyprenyl)phenol + S-adenosyl-L-homocysteine [generic compartment 1]. Genes: CCNA_00883
- demethylmenaquinone methyltransferase: a menaquinol + S-adenosyl-L-homocysteine <=> a 2-demethylmenaquinol + S-adenosyl-L-methionine [generic compartment 1]. Genes: ubiE
- tRNA (guanine(46)-N(7))-methyltransferase: N(7)-methylguanosine(46) in tRNA + S-adenosyl-L-homocysteine <=> guanosine(46) in tRNA + S-adenosyl-L-methionine [generic compartment 1]. Genes: CCNA_00047
- 16S rRNA (guanine(527)-N(7))-methyltransferase: guanosine(527) in 16S rRNA + S-adenosyl-L-methionine <=> N(7)-methylguanosine(527) in 16S rRNA + S-adenosyl-L-homocysteine [generic compartment 1]. Genes: gidB
- 23S rRNA (adenine(2503)-C(2))-methyltransferase: 2 oxidized [2Fe-2S]-[ferredoxin] + 2-methyladenosine(2503) in 23S rRNA + S-adenosyl-L-homocysteine + 5'-deoxyadenosine + L-methionine <=> 2 reduced [2Fe-2S]-[ferredoxin] + adenosine(2503) in 23S rRNA + 2 S-adenosyl-L-methionine [generic compartment 1]. Genes: CCNA_00133
- 16S rRNA (cytosine(1402)-N(4))-methyltransferase: cytidine(1402) in 16S rRNA + S-adenosyl-L-methionine <=> N(4)-methylcytidine(1402) in 16S rRNA + S-adenosyl-L-homocysteine [generic compartment 1]. Genes: mraW
- 23S rRNA (adenine(2503)-C(2))-methyltransferase: 2 oxidized [2Fe-2S]-[ferredoxin] + 2-methyladenosine(37) in tRNA + S-adenosyl-L-homocysteine + 5'-deoxyadenosine + L-methionine <=> 2 reduced [2Fe-2S]-[ferredoxin] + adenosine(37) in tRNA + 2 S-adenosyl-L-methionine [generic compartment 1]. Genes: CCNA_00133
- 3-demethylubiquinol 3-O-methyltransferase: a 3-demethylubiquinol + S-adenosyl-L-methionine <=> a ubiquinol + S-adenosyl-L-homocysteine [generic compartment 1]. Genes: CCNA_00883
- acetyl-CoA carboxytransferase: N(6)-biotinyl-L-lysyl-[protein] + malonyl-CoA <=> N(6)-carboxybiotinyl-L-lysyl-[protein] + acetyl-CoA [generic compartment 1]. Genes: CCNA_03090 or CCNA_03656
- 3-methyl-2-oxobutanoate hydroxymethyltransferase: (6S)-5,6,7,8-tetrahydrofolate + 2-dehydropantoate <=> (6R)-5,10-methylene-5,6,7,8-tetrahydrofolate + 3-methyl-2-oxobutanoate + H2O [generic compartment 1]. Genes: CCNA_01723

Group: Transferases: transferring one-carbon groups (EC 2.1)
